One subsystem of EMBL GEMs Nitratifractor salsuginis DSM 16511, a genome-scale metabolic model of Nitratifractor salsuginis DSM 16511: 7 reactions and 8 genes.
The model file names no subsystems; reactions are grouped by the subsystem or pathway that their identifiers have in BiGG, VMH, KEGG or MetaCyc, so a group may be only a fragment of its pathway.

1. Calcium transport via ABC system, EC 3.6.3.8
   ATP [cytosol] + H2O [cytosol] + Calcium [extracellular space] => ADP [cytosol] + Calcium [cytosol] + H+ [cytosol] + Phosphate [cytosol]
   Genes: WP_013553821.1

2. Cytochrome oxidase bd (ubiquinol-8: 2 protons) (periplasm)
   2 H+ [cytosol] + 0.5 O2 [cytosol] + Ubiquinol-8 [cytosol] => H2O [cytosol] + Ubiquinone-8 [cytosol] + 2 H+ [periplasm]
   Genes: WP_013553564.1 and WP_013553565.1

3. Cytochrome oxidase bd (plastocianine-8  2 protons) (periplasm)
   0.5 O2 + Plastoquinol => H2O + Plastoquinone  (periplasm)

4. Formate dehydrogenase (quinone-8: 2 protons), EC 1.2.2.1
   Formate [cytosol] + 3 H+ [cytosol] + Ubiquinone-8 [cytosol] => CO2 [cytosol] + Ubiquinol-8 [cytosol] + 2 H+ [extracellular space]
   Genes: WP_013553622.1

5. L-Lactate dehydrogenase (ubiquinone), EC 1.1.2.3
   L-Lactate + Ubiquinone-8 => Pyruvate + Ubiquinol-8  (cytosol)

6. Succinate dehydrogenase (irreversible)
   Ubiquinone-8 + Succinate => Fumarate + Ubiquinol-8  (cytosol)
   Genes: WP_013554020.1 and WP_013554021.1

7. Thioredoxin reductase (NADPH), EC 1.8.1.9
   H+ + NADPH + Oxidized thioredoxin => NADP+ + Reduced thioredoxin  (cytosol)
   Genes: WP_042204342.1 or WP_083799775.1

Subsystem: Oxidative Phosphorylation